Pathway: Lysine biosynthesis - Desulfosceptrum tomskiensis Tu-874
KEGG pathway dtf00300
Organism: Desulfosceptrum tomskiensis Tu-874
Genes are placed on KEGG's reference pathway by orthology. The organism may not use every step.
Only part of this genome's gene assignments is listed here.
Class: Metabolism > Amino acid metabolism

[Reactions]
  (2S,4S)-4-Hydroxy-2,3,4,5-tetrahydrodipicolinate => 2,3,4,5-Tetrahydrodipicolinate. 2,3,4,5-Tetrahydrodipicolinate + NAD+ + H2O <=> (2S,4S)-4-Hydroxy-2,3,4,5-tetrahydrodipicolinate + NADH + H+ (R04198, EC 1.17.1.8). Catalysed by 4-hydroxy-tetrahydrodipicolinate reductase: dapB (ACPV0M_03725).
  (2S,4S)-4-Hydroxy-2,3,4,5-tetrahydrodipicolinate => 2,3,4,5-Tetrahydrodipicolinate. 2,3,4,5-Tetrahydrodipicolinate + NADP+ + H2O <=> (2S,4S)-4-Hydroxy-2,3,4,5-tetrahydrodipicolinate + NADPH + H+ (R04199, EC 1.17.1.8). Catalysed by 4-hydroxy-tetrahydrodipicolinate reductase: dapB.
